LPS lipid A biosynthesis in Anaplasma centrale str. Israel

Class: Bacterial outer membrane biogenesis. Proteins placed by automatic annotation (unreviewed entries).

Member: UDP-N-acetylglucosamine diphosphorylase (EC 2.7.7.23); glucosamine-1-phosphate N-acetyltransferase (EC 2.3.1.157). Genes: glmU (ACIS_00037, D1AT76)
  N-acetyl-alpha-D-glucosamine 1-phosphate + UTP + H(+) = UDP-N-acetyl-alpha-D-glucosamine + diphosphate [RHEA:13509]
  alpha-D-glucosamine 1-phosphate + acetyl-CoA = N-acetyl-alpha-D-glucosamine 1-phosphate + CoA + H(+) [RHEA:13725]
